MapMan bin: Coenzyme metabolism > molybdenum cofactor biosynthesis > modification
Species: Amborella trichopoda
Database: MapMan bin assignment (PLAZA 5.0)
Identifier: 7.1.4
Parent bin: Coenzyme metabolism > molybdenum cofactor biosynthesis
Child terms with annotated genes: Coenzyme metabolism > molybdenum cofactor biosynthesis > modification > molybdopterin sulfurase (ABA3) (1)

Coenzyme metabolism > molybdenum cofactor biosynthesis > modification > molybdopterin sulfurase (ABA3) (1):
ATR0763G170
